A KEGG organism pathway
Organism: Malassezia japonica (Eukaryotes > Fungi > Basidiomycetes > Malasseziomycetes)
Projected from a reference pathway through KEGG orthologs, so not all of it need apply to this organism.
Only part of this genome's gene assignments is listed here.

[Reactions]
* Pyridoxal phosphate => 4-Amino-2-methyl-5-(phosphooxymethyl)pyrimidine. Pyridoxal phosphate + L-Histidine <=> 4-Amino-2-methyl-5-(phosphooxymethyl)pyrimidine (R10686). Catalysed by pyrimidine precursor biosynthesis enzyme: nmt1 (85227435).

Name of this pathway: Thiamine metabolism - Malassezia japonica
KEGG pathway mjp00730
Class: Metabolism > Metabolism of cofactors and vitamins
